A KEGG organism pathway
Organism: Phaenicophaeus curvirostris (chestnut-breasted malkoha) (Eukaryotes > Animals > Birds > other Neoaves)
Genes are placed on KEGG's reference pathway by orthology. The organism may not use every step.
Only part of this genome's gene assignments is listed here.

[Interactions and regulation (reference wiring, genes placed by orthology)]
* AMFR activates the complex of UBA52 group (UBA52, RPS27A, UBC, UBB) + MFN1 group (MFN1, MFN2, RHOT1, FKBP8) by ubiquitination.
* TRAF2 activates the complex of UBA52 group + MFN1 group by ubiquitination.
* The complex of PINK1 + TOMM40L + TOMM20 + TOMM7 activates SIAH1, ARIH1 and BECN1.
* ARIH1 activates the complex of UBA52 group + MFN1 group by ubiquitination.
* SIAH1 activates the complex of UBA52 group + MFN1 group by ubiquitination.
* PINK1 activates BCL2L1 by phosphorylation.
* BCL2L1 inhibits PGAM5.
* PGAM5 inhibits FUNDC1 by dephosphorylation.
* FUNDC1 binds GABARAPL1 group (GABARAPL1, GABARAPL2, MAP1LC3B, MAP1LC3A).
* MUL1/138724470 [MUL1] activates the complex of UBA52 group + MFN1 group by ubiquitination.
* TBK1 activates OPTN by phosphorylation.
* OPTN binds GABARAPL1 group.
* USP30 inhibits MFN1 group.
* MFN1 group binds TAX1BP1 and OPTN.
* TAX1BP1 binds GABARAPL1 group.
* SRC inhibits FUNDC1 by phosphorylation.
* ULK1 activates FUNDC1 and BNIP3 by phosphorylation.
* BNIP3 binds GABARAPL1 group.
* EIF2AK3 phosphorylates EIF2S1.
* EIF2S1 activates ATF4.
* KRAS group (KRAS, NRAS, MRAS, RRAS2) indirectly activates HIF1A.
* HIF1A induces expression of BNIP3.
* MAPK10/MAPK8/MAPK9 activates JUN by phosphorylation.
* E2F1 induces expression of BNIP3.
* FKBP8 binds GABARAPL1 group.
* MUL1/138724470 [MUL1] binds GABARAPL1 group.
* PHB2 binds GABARAPL1 group.
* NLRX1 binds GABARAPL1 group.
* MTX2/MTX1/MTX3 binds GABARAPL1 group.
* RABGEF1 activates RAB5A/RAB5B/RAB5C.
* The complex of MON1A + CCZ1 activates RAB7A/RAB7B.
* TBC1D15 activates RAB7A/RAB7B.

[Genes]
* UBA52 (138731920): ubiquitin-large subunit ribosomal protein L40e [K02927]
* RPS27A (138717525): ubiquitin-small subunit ribosomal protein S27Ae [K02977]
* TRAF2 (138729136): TNF receptor-associated factor 2 [K03173; EC 2.3.2.27]
* EIF2S1 (138721272): translation initiation factor 2 subunit 1 [K03237]
* ATF4 (138719790): cyclic AMP-dependent transcription factor ATF-4 [K04374]
* MAPK10 (138719864): mitogen-activated protein kinase 8/9/10 (c-Jun N-terminal kinase) [K04440; EC 2.7.11.24]
* MAPK8 (138724348): mitogen-activated protein kinase 8/9/10 (c-Jun N-terminal kinase) [K04440; EC 2.7.11.24]
* MAPK9 (138726882): mitogen-activated protein kinase 8/9/10 (c-Jun N-terminal kinase) [K04440; EC 2.7.11.24]
* JUN (138723043): transcription factor AP-1 [K04448]
* SIAH1 (138726543): E3 ubiquitin-protein ligase SIAH1 [K04506; EC 2.3.2.27]
* BCL2L1 (138728321): Bcl-2-like 1 (apoptosis regulator Bcl-X) [K04570]
* SP1 (138732846): transcription factor Sp1 [K04684]
* TBK1 (138718588): TANK-binding kinase 1 [K05410; EC 2.7.11.10]
* PINK1 (138730100): PTEN induced putative kinase 1 [K05688; EC 2.7.11.1]
* SRC (138728267): tyrosine-protein kinase Src [K05704; EC 2.7.10.2]
* MFN2 (138730069): mitofusin 2 [K06030; EC 3.6.5.-]
* KRAS (138723572): GTPase KRas [K07827]
* NRAS (138730604): GTPase NRas [K07828]
* RRAS2 (138721038): Ras-related protein R-Ras2 [K07830]
* MRAS (138722793): Ras-related protein M-Ras [K07831]
* RHOT1 (138728820): mitochondrial Rho GTPase 1 [K07870; EC 3.6.5.-]
* RAB5A (138722226): Ras-related protein Rab-5A [K07887]
* RAB5B (138732872): Ras-related protein Rab-5B [K07888]
* RAB5C (138731219): Ras-related protein Rab-5C [K07889]
* RAB7A (138725364): Ras-related protein Rab-7A [K07897; EC 3.6.5.2]
* RAB7B (138730598): Ras-related protein Rab-7B [K07898]
* HIF1A (138720511): hypoxia-inducible factor 1 alpha [K08268]
* BECN1 (138731380): beclin [K08334]
* GABARAPL1 (138723788): GABA(A) receptor-associated protein [K08341]
* GABARAPL2 (138726824): GABA(A) receptor-associated protein [K08341]
* UBC (138727897): ubiquitin B/C [K08770]
* UBB (138729656): ubiquitin B/C [K08770]
* EIF2AK3 (138720362): eukaryotic translation initiation factor 2-alpha kinase 3 [K08860; EC 2.7.11.1]
* FOXO3 (138717820): forkhead box protein O3 [K09408]
* MITF (138725300): microphthalmia-associated transcription factor [K09455]
* FKBP8 (138731876): FK506-binding protein 8 [K09574; EC 5.2.1.8]
* MAP1LC3B (138726411): microtubule-associated protein 1 light chain [K10435]
* MAP1LC3A (138728434): microtubule-associated protein 1 light chain [K10435]
* AMFR (138726717): E3 ubiquitin-protein ligase AMFR [K10636; EC 2.3.2.36]
* TOMM40L (138732287): mitochondrial import receptor subunit TOM40 [K11518]
* USP8 (138725778): ubiquitin carboxyl-terminal hydrolase 8 [K11839; EC 3.4.19.12]
* USP30 (138728191): ubiquitin carboxyl-terminal hydrolase 30 [K11851; EC 3.4.19.12]
* ARIH1 (138725828): ariadne-1 [K11968; EC 2.3.2.31]
* NLRX1 (138730799): NLR family member X1 [K12653]
* VCP (138733574): transitional endoplasmic reticulum ATPase [K13525]
* BNIP3 (138723825): BCL2/adenovirus E1B 19 kDa protein-interacting protein 3 [K15464]
* PGAM5 (138728075): serine/threonine-protein phosphatase PGAM5 [K15637; EC 3.1.3.16]
* 138724470: E3 ubiquitin-protein ligase MUL1 [K15688; EC 2.3.2.27]
* MUL1 (138729904): E3 ubiquitin-protein ligase MUL1 [K15688; EC 2.3.2.27]
* PHB2 (138725032): prohibitin 2 [K17081]
* E2F1 (138728355): transcription factor E2F1 [K17454]
* TOMM20 (138718136): mitochondrial import receptor subunit TOM20 [K17770]
* TOMM7 (138722287): mitochondrial import receptor subunit TOM7 [K17771]
* MTX2 (138722647): metaxin [K17776]
* MTX1 (138732321): metaxin [K17776]
* MTX3 (138733205): metaxin [K17776]
* ATG9A (138722739): autophagy-related protein 9 [K17907]
* FUNDC1 (138729169): FUN14 domain-containing protein 1 [K17986]
* OPTN (138727403): optineurin isoform X1 [K19946]
* RABGEF1 (138729597): Rab5 GDP/GTP exchange factor [K20131]
* TBC1D15 (138720987): TBC1 domain family member 15 [K20168]
* MON1A (138725150): vacuolar fusion protein MON1 [K20195]
* TAX1BP1 (138722256): Tax1-binding protein 1 [K21347]
* MFN1 (138724590): mitofusin 1 [K21356; EC 3.6.5.-]
* ULK1 (138727906): serine/threonine-protein kinase ULK1 [K21357; EC 2.7.11.1]
* CCZ1 (138727438): vacuolar fusion protein CCZ1, animal type [K27045]

The pathway described above: Mitophagy - animal - Phaenicophaeus curvirostris (chestnut-breasted malkoha)
KEGG pathway pcur04137
Class: Cellular Processes > Transport and catabolism
